L-methionine biosynthesis via salvage pathway in Bifidobacterium bombi DSM 19703

Class: Amino-acid biosynthesis. Proteins placed by automatic annotation (unreviewed entries).

Other members. Genes: BBOMB_0861 (A0A080N316)
